Pathway: Flagellar assembly - Borreliella lanei
KEGG pathway blan02040
Organism: Borreliella lanei (Prokaryotes > Bacteria > Spirochaetota > Borreliella)
Projected from a reference pathway through KEGG orthologs, so not all of it need apply to this organism.
Class: Cellular Processes > Cell motility

[Genes]
fliE (QIA23_01975): flagellar hook-basal body complex protein FliE [K02408]
fliF (QIA23_01970): flagellar basal-body MS-ring/collar protein FliF [K02409]
QIA23_01620: flagellar motor switch protein FliG [K02410]
fliG (QIA23_01965): flagellar motor switch protein FliG [K02410]
fliH (QIA23_01960): flagellar assembly protein FliH [K02411]
fliI (QIA23_01955): flagellar protein export ATPase FliI [K02412; EC 7.4.2.8]
fliL (QIA23_01910): flagellar basal body-associated protein FliL [K02415]
fliM (QIA23_01905): flagellar motor switch protein FliM [K02416]
fliN (QIA23_01900): flagellar motor switch protein FliN [K02417]
QIA23_01895: flagella biosynthesis regulatory protein FliZ [K02418]
fliP (QIA23_01890): flagellar type III secretion system pore protein FliP [K02419]
fliQ (QIA23_01885): flagellar biosynthesis protein FliQ [K02420]
fliR (QIA23_01880): flagellar biosynthetic protein FliR [K02421]
flhA (QIA23_01870): flagellar biosynthesis protein FlhA [K02400]
flhB (QIA23_01875): flagellar biosynthesis protein FlhB [K02401]
flgB (QIA23_01985): flagellar basal body rod protein FlgB [K02387]
flgC (QIA23_01980): flagellar basal body rod protein FlgC [K02388]
flgD (QIA23_01935): flagellar hook assembly protein FlgD [K02389]
flgE (QIA23_01930): flagellar hook protein FlgE [K02390]
flgF (QIA23_04440): flagellar basal-body rod protein FlgF [K02391]
flgG (QIA23_04435): flagellar basal-body rod protein FlgG [K02392]
QIA23_04425: flagellar basal body P-ring protein FlgI [K02394]
QIA23_04420: rod-binding protein [K02395]
flgK (QIA23_01405): flagellar hook-associated protein FlgK [K02396]
QIA23_01410: flagellar hook-associated protein 3 [K02397]
flaB (QIA23_01245): flagellin FlaB [K02406]
fliD (QIA23_01250): flagellar filament capping protein FliD [K02407]
fliS (QIA23_03265): flagellar export chaperone FliS [K02422]
QIA23_01920: motility protein
motB (QIA23_01915): flagellar motor protein MotB [K02557]
rpoD (QIA23_04115): RNA polymerase sigma factor RpoD [K03086]
rpoN (QIA23_02755): RNA polymerase factor sigma-54 [K03092]
